Protoheme biosynthesis in Hydrogenobacter thermophilus TK-6

Class: Porphyrin-containing compound metabolism. Proteins placed by automatic annotation (unreviewed entries).

Sub-pathway: protoheme from protoporphyrin-IX
Step 1 of 1: protoporphyrin ferrochelatase (EC 4.98.1.1); coproporphyrin ferrochelatase (EC 4.99.1.9). Genes: hemH (HTH_0338, D3DG52)
  heme b + 2 H(+) = protoporphyrin IX + Fe(2+) [RHEA:22584]
  Fe-coproporphyrin III + 2 H(+) = coproporphyrin III + Fe(2+) [RHEA:49572]

Not placed at a step:
Member: coproporphyrinogen III oxidase (coproporphyrin-forming) (EC 1.3.3.15). Genes: hemG (HTH_1565, D3DJL2)
  coproporphyrinogen III + 3 O2 = coproporphyrin III + 3 H2O2 [RHEA:43436]
